A KEGG organism pathway
Organism: Pyrococcus sp. ST04 (Prokaryotes > Archaea > Methanobacteriota > Pyrococcus)
Genes are placed on KEGG's reference pathway by orthology. The organism may not use every step.

[Reaction sequence 1 (genes listed for only part of it)]
(1) Pyruvate => (R)-2-Methylmalate. Reaction R07399. No gene is listed for this step.
(2) (R)-2-Methylmalate <=> 2-Methylmaleate. (R)-2-Methylmalate <=> 2-Methylmaleate + H2O (R03896, EC 4.2.1.35). Catalysed by 3-isopropylmalate/(R)-2-methylmalate dehydratase large subunit: Py04_0850, Py04_1640; 3-isopropylmalate/(R)-2-methylmalate dehydratase small subunit: Py04_0851, Py04_1639.
(3) 2-Methylmaleate <=> D-erythro-3-Methylmalate. 2-Methylmaleate + H2O <=> D-erythro-3-Methylmalate (R03898, EC 4.2.1.35). Catalysed by 3-isopropylmalate/(R)-2-methylmalate dehydratase large subunit: Py04_0850, Py04_1640; 3-isopropylmalate/(R)-2-methylmalate dehydratase small subunit: Py04_0851, Py04_1639.
(4) D-erythro-3-Methylmalate <=> 2-Oxobutanoate. 2-Oxobutanoate + CO2 + NADH + H+ <=> D-erythro-3-Methylmalate + NAD+ (R00994, EC 1.1.1.85). Catalysed by 3-isopropylmalate dehydrogenase: Py04_0852.

[Further reactions]
* Pyruvate => (S)-2-Acetolactate. (S)-2-Acetolactate + CO2 <=> 2 Pyruvate (R00226, EC 2.2.1.6). Catalysed by acetolactate synthase I/II/III large subunit: Py04_0847; acetolactate synthase I/III small subunit: Py04_0997.

The pathway described above: C5-Branched dibasic acid metabolism - Pyrococcus sp. ST04
KEGG pathway pys00660
Class: Metabolism > Carbohydrate metabolism
